Organism: Methylobacterium phyllostachyos. Proteins placed by automatic annotation (unreviewed entries).

Member: fructose-bisphosphate aldolase (EC 4.1.2.13). Genes: SAMN05216360_103294 (A0A1G9VTP4)
  beta-D-fructose 1,6-bisphosphate = D-glyceraldehyde 3-phosphate + dihydroxyacetone phosphate [RHEA:14729]

Pathway: Calvin cycle (carbohydrate biosynthesis) in Methylobacterium phyllostachyos.
